A KEGG organism pathway
Organism: Anolis sagrei ordinatus (Brown anole) (Eukaryotes > Animals > Reptiles > Squamata)
Derived from the reference map by orthology, which does not show that the pathway is active here.

Interactions and regulation (reference wiring, genes placed by orthology):
Key: -> activation, -| inhibition, => induced expression, =| repressed expression, --- binding, -+- dissociation, ..> indirect effect, -/- lost interaction, ... state change.
NFS1 -> MPST/132775907 [TST]
MPST/132775907 [TST] -> MOCS3
CTU1 -> CTU2
NFS1 -> MOCS3
URM1 -> MOCS3
132766979 [MOCS2B] --- MOCS3; 132766980 [MOCS2A]

Genes:
132775907: thiosulfate sulfurtransferase-like [K01011; EC 2.8.1.1, 2.8.1.2]
MPST (132775908): 3-mercaptopyruvate sulfurtransferase isoform X1 [K01011; EC 2.8.1.1, 2.8.1.2]
132766979: molybdopterin synthase catalytic subunit-like [K03635; EC 2.8.1.12]
NFS1 (132773267): cysteine desulfurase [K04487; EC 2.8.1.7]
MOCS3 (132773131): adenylyltransferase and sulfurtransferase MOCS3 [K11996; EC 2.7.7.80, 2.8.1.11]
URM1 (132763571): ubiquitin-related modifier 1 [K12161]
CTU1 (132780311): cytoplasmic tRNA 2-thiolation protein 1 [K14168; EC 2.7.7.-]
CTU2 (132783059): cytoplasmic tRNA 2-thiolation protein 2 [K14169]
132766980: molybdopterin synthase sulfur carrier subunit [K21232]

The pathway described above: Sulfur relay system - Anolis sagrei ordinatus (Brown anole)
KEGG pathway asao04122
Class: Genetic Information Processing > Folding, sorting and degradation

Ubiquitin and ubiquitin-like proteins (Ubls) are signalling messengers that control many cellular functions, such as cell proliferation, apoptosis, and DNA repair. It is suggested that Ub-protein modification evolved from prokaryotic sulfurtransfer systems. Molybdenum cofactor (Moco) and thiamin are sulfur-containing cofactors whose biosynthesis includes a key sulfur transfer step that uses unique sulfur carrier proteins, MoaD and ThiS. Ubiquitin, MoaD, and ThiS are all structurally related proteins whose C-termini are activated through adenylation by homologous E1-like enzymes. s2T biosynthesis may share similar chemistry with Moco and thiamin synthesis. In Saccharomyces cerevisiae, Urm1 and Uba4 function as part of a ubl protein conjugation system, though they have sequence homology to bacterial sulfur-transfer enzymes and the ability to function in sulfur transfer.
